Organism: Xenorhabdus stockiae. Proteins placed by automatic annotation (unreviewed entries).

Sub-pathway: acetyl-CoA from acetate
Step 1 of 2: acetate kinase (EC 2.7.2.1). Genes: ackA (Xsto_00075, A0A2D0KWV0)
  acetate + ATP = acetyl phosphate + ADP [RHEA:11352]
Step 2 of 2: phosphate acetyltransferase (EC 2.3.1.8). Genes: Xsto_00076 (A0A2D0KWH1)
  acetyl-CoA + phosphate = acetyl phosphate + CoA [RHEA:19521]

Pathway: acetyl-CoA biosynthesis (metabolic intermediate biosynthesis) in Xenorhabdus stockiae.
